One subsystem of phaeogem Halopteris paniculata, a genome-scale metabolic model of Halopteris paniculata: 3 reactions and 6 genes.

1. 1,4-beta-D-mannan mannanohydrolase
   a β-(1,4)-D-mannan + H2O => 2 a β-(1,4)-mannan oligosaccharide  (cytosol)
   Genes: H_paniculata_contig1099_640_1

2. D-Mannose 6-phosphate 1,6-phosphomutase
   α-D-mannose 1-phosphate <=> D-mannopyranose 6-phosphate  (cytosol)
   Genes: H_paniculata_contig3023_8197_1

3. D-mannose-6-phosphate aldose-ketose-isomerase
   D-mannopyranose 6-phosphate <=> β-D-fructofuranose 6-phosphate  (cytosol)
   Genes: (H_paniculata_contig1107_692_1) or (H_paniculata_contig6405_14219_1) or (H_paniculata_contig16135_3539_1) or (H_paniculata_contig6405_14219_1 and H_paniculata_contig16135_3539_1) or (H_paniculata_contig27317_7477_1)

Genes: H_paniculata_contig1099_640_1, H_paniculata_contig1107_692_1, H_paniculata_contig6405_14219_1, H_paniculata_contig16135_3539_1, H_paniculata_contig27317_7477_1, H_paniculata_contig3023_8197_1

Subsystem: beta-(1,4)-mannan degradation